Methionine and cysteine metabolism in Haemophilus parainfluenzae 215035 2 ISO5
Subsystem of AGORA2 Haemophilus parainfluenzae 215035 2 ISO5, a genome-scale metabolic model of Haemophilus parainfluenzae 215035 2 ISO5, version 2.01. It holds 20 reactions and 14 genes.
Reactions are grouped by the subsystem they have in other AGORA2 strains.

1. Methyltransferase, EC 2.1.1.-
   5 Methyltetrahydropteroyltri L glutamate + S-Adenosyl-L-homocysteine + H+ <=> S-Adenosyl-L-methionine + Tetrahydropteroyltri L glutamate  (cytoplasm)
   Genes: Haemophilus_parainfluenzae_215035_2_ISO5__.RAST.CDS.1036

2. S-adenosylhomocysteine nucleosidase reversible, EC 3.2.2.9
   S-Adenosyl-L-homocysteine + H2O <=> Adenine + S-Ribosyl-L-homocysteine  (cytoplasm)
   Genes: Haemophilus_parainfluenzae_215035_2_ISO5__.RAST.CDS.902 and Haemophilus_parainfluenzae_215035_2_ISO5__.RAST.CDS.902

3. S-ribosylhomocysteine cleavage enzyme, EC 4.4.1.21
   S-Ribosyl-L-homocysteine => 4,5-dihydroxy-2,3-pentanedione + L-homocysteine  (cytoplasm)
   Genes: Haemophilus_parainfluenzae_215035_2_ISO5__.RAST.CDS.1393

4. O-Acetyl-L-homoserine acetate-lyase, EC 2.5.1.49
   O-Acetyl-L-homoserine + Reduced thioredoxin + thiosulfate(2-) <=> Acetate + H+ + L-homocysteine + Sulfite + Oxidized thioredoxin  (cytoplasm)
   Genes: Haemophilus_parainfluenzae_215035_2_ISO5__.RAST.CDS.461

5. cysteine synthase (Thiosulfate), EC 2.5.1.47
   O-Acetyl-L-serine + Reduced thioredoxin + thiosulfate(2-) <=> Acetate + L-cysteine + H+ + Sulfite + Oxidized thioredoxin  (cytoplasm)
   Genes: Haemophilus_parainfluenzae_215035_2_ISO5__.RAST.CDS.1787

6. Cysteine Desulfhydrase, EC 4.4.1.1
   L-cysteine + H2O => Hydrogen sulfide + Ammonium + Pyruvate  (cytoplasm)
   Genes: Haemophilus_parainfluenzae_215035_2_ISO5__.RAST.CDS.79

7. O-acetylhomoserine (thiol)-lyase, EC 2.5.1.49
   O-Acetyl-L-homoserine + Hydrogen sulfide => Acetate + H+ + L-homocysteine  (cytoplasm)
   Genes: Haemophilus_parainfluenzae_215035_2_ISO5__.RAST.CDS.461

8. 5-MethyltetrahydrofolateL-homocysteine S-methyltransferase, EC 2.1.1.13
   5-Methyltetrahydrofolate + L-homocysteine <=> H+ + L-methionine + 5,6,7,8-Tetrahydrofolate  (cytoplasm)
   Genes: Haemophilus_parainfluenzae_215035_2_ISO5__.RAST.CDS.816

9. Methionine Adenosyltransferase, EC 2.5.1.6
   ATP + H2O + L-methionine => S-Adenosyl-L-methionine + phosphate + Diphosphate  (cytoplasm)
   Genes: Haemophilus_parainfluenzae_215035_2_ISO5__.RAST.CDS.112

10. L-methionine-S-oxide reductase, reversible, EC 1.8.4.13, 1.8.4.14
   L-Methionine Sulfoxide + Reduced thioredoxin <=> H2O + L-methionine + Oxidized thioredoxin  (cytoplasm)
   Genes: Haemophilus_parainfluenzae_215035_2_ISO5__.RAST.CDS.931 or Haemophilus_parainfluenzae_215035_2_ISO5__.RAST.CDS.1583

11. 5 methyltetrahydropteroyltriglutamate homocysteine S methyltransferase, EC 2.1.1.14
   5 Methyltetrahydropteroyltri L glutamate + L-homocysteine => L-methionine + Tetrahydropteroyltri L glutamate  (cytoplasm)
   Genes: Haemophilus_parainfluenzae_215035_2_ISO5__.RAST.CDS.1036

12. cysteine synthase, EC 2.5.1.47
   O-Acetyl-L-serine + Hydrogen sulfide => Acetate + L-cysteine + H+  (cytoplasm)
   Genes: Haemophilus_parainfluenzae_215035_2_ISO5__.RAST.CDS.1787

13. O-Acetyl-L-homoserine succinate-lyase (adding cysteine), EC 2.5.1.48
   O-Acetyl-L-homoserine + L-cysteine => Acetate + L-cystathionine + H+  (cytoplasm)
   Genes: Haemophilus_parainfluenzae_215035_2_ISO5__.RAST.CDS.171

14. cystathionine b-lyase, EC 4.4.1.8
   L-cystathionine + H2O => L-homocysteine + Ammonium + Pyruvate  (cytoplasm)
   Genes: Haemophilus_parainfluenzae_215035_2_ISO5__.RAST.CDS.79

15. O-succinylhomoserine lyase reversible, EC 4.2.99.9
   L-cysteine + O-Succinyl-L-homoserine <=> L-cystathionine + H+ + Succinate  (cytoplasm)
   Genes: Haemophilus_parainfluenzae_215035_2_ISO5__.RAST.CDS.171

16. O-succinylhomoserine lyase (H2S), irreversible, EC 4.2.99.9
   Hydrogen sulfide + O-Succinyl-L-homoserine => H+ + L-homocysteine + Succinate  (cytoplasm)
   Genes: Haemophilus_parainfluenzae_215035_2_ISO5__.RAST.CDS.461

17. homoserine O-trans-acetylase, EC 2.3.1.31
   Acetyl-CoA + L-homoserine <=> O-Acetyl-L-homoserine + CoA  (cytoplasm)
   Genes: Haemophilus_parainfluenzae_215035_2_ISO5__.RAST.CDS.883

18. Serine acetyltransferase (EC 2.3.1.30)
   Acetyl-CoA + L-serine => O-Acetyl-L-serine + CoA  (cytoplasm)
   Genes: Haemophilus_parainfluenzae_215035_2_ISO5__.RAST.CDS.1379

19. O-succinylhomoserine lyase (elimination)
   H2O + O-Succinyl-L-homoserine => 2-Oxobutanoate + H+ + Ammonium + Succinate  (cytoplasm)
   Genes: Haemophilus_parainfluenzae_215035_2_ISO5__.RAST.CDS.171

20. L-Serine Ammonia-Lyase Ec:4.3.1.17
   L-serine => Ammonium + Pyruvate  (cytoplasm)
   Genes: Haemophilus_parainfluenzae_215035_2_ISO5__.RAST.CDS.807 and Haemophilus_parainfluenzae_215035_2_ISO5__.RAST.CDS.807